Clusters of the STRING functional association network
Organism: Pyrococcus horikoshii OT3
Each line gives the genes, then the name.

PH0039, PH0207, PH0540, PH0726, PH0847, PH0857, PH0858, PH1075, PH1086, PH1087, PH1088, PH1089, PH1090, PH1091, PH1093, PH1153, PH1221, PH1406, PH1627, PH1715, PH1716, PH1718, PH1720, PH1721, PH1722, PH1724, PH1726, PH1727 -> Cellular amino acid biosynthetic process, and Vitamin B6 metabolism
PH0207, PH0726, PH0847, PH0857, PH0858, PH1075, PH1086, PH1087, PH1088, PH1153, PH1221, PH1406, PH1627, PH1715, PH1716, PH1718, PH1720, PH1721, PH1722, PH1724, PH1726, PH1727 -> 2-Oxocarboxylic acid metabolism, and Threonine biosynthetic process
PH0847, PH0857, PH0858, PH1075, PH1086, PH1087, PH1088, PH1221, PH1406, PH1627, PH1722, PH1724, PH1726, PH1727 -> Cellular amino acid biosynthetic process, and Vitamin B6 metabolism
PH0858, PH1075, PH1086, PH1087, PH1088 -> Monobactam biosynthesis, and Threonine biosynthetic process
